Organism: Mus musculus (translated from human by orthology)
Evidence: text mining, prediction, high-throughput screens or automatic expansion of pathway diagrams; not curated as such by hand

Text-mined or predicted regulation:
1. Dnmt1 (DNA (cytosine-5)-methyltransferase 1) induces transcription of [this gene product] [ExTRI; PMID 22076613]
2. Hnf1b (Hepatocyte nuclear factor 1-beta) induces transcription of [this gene product] [TFactS, DoRothEA confidence D; PMID 12851697]
3. Stat1 induces transcription of [this gene product] [GEREDB, PAZAR, DoRothEA confidence D; PMID 16494848]
4. Tp53 (Cellular tumor antigen p53) induces transcription of [this gene product] [GEREDB; PMID 19266094]
5. Transcription factors without a cited paper, each regulates transcription of [this gene product]: Cebpa, Ctcf, Gata2, Gata3 [PAZAR, DoRothEA confidence D]; Hoxa9, Nfkb2 [ReMap, DoRothEA confidence D]; Tcf7 [ARACNe-GTEx, KEGG, DoRothEA confidence D]

Target: Mmp7
Identifier: Q3UN27